L-proline biosynthesis in Anopheles minimus

Class: Amino-acid biosynthesis. Proteins placed by automatic annotation (unreviewed entries).

Sub-pathway: L-glutamate 5-semialdehyde from L-glutamate
Step 2 of 2: glutamate-5-semialdehyde dehydrogenase (EC 1.2.1.41); glutamate 5-kinase (EC 2.7.2.11). Genes: AMIN002527 (A0A182VWS8)
  L-glutamate 5-semialdehyde + phosphate + NADP(+) = L-glutamyl 5-phosphate + NADPH + H(+) [RHEA:19541]
  L-glutamate + ATP = L-glutamyl 5-phosphate + ADP [RHEA:14877]

Sub-pathway: L-glutamate 5-semialdehyde from L-ornithine
Step 1 of 1: ornithine aminotransferase (EC 2.6.1.13). Genes: AMIN008134 (A0A182WCP7)
  a 2-oxocarboxylate + L-ornithine = L-glutamate 5-semialdehyde + an L-alpha-amino acid [RHEA:13877]

Sub-pathway: L-proline from L-glutamate 5-semialdehyde
Step 1 of 1: pyrroline-5-carboxylate reductase (EC 1.5.1.2). Genes: AMIN004588 (A0A182W2M8), AMIN011490 (A0A182WM59)
  L-proline + NADP(+) = (S)-1-pyrroline-5-carboxylate + NADPH + 2 H(+) [RHEA:14109]
  L-proline + NAD(+) = (S)-1-pyrroline-5-carboxylate + NADH + 2 H(+) [RHEA:14105]
